Organism: Gallus gallus

Ligands in cell-cell communication lists:
DHH: listed by ConnectomeDB2025; inferred from the human pair; PMID 9811851
IHH (Indian hedgehog protein): listed by ConnectomeDB2025; inferred from the human pair; PMID 9811851
SHH (Sonic hedgehog protein): listed by ConnectomeDB2025; inferred from the human pair; PMID 9811851

Receptor: PTCH2